EMBL GEMs Bacillus cellulosilyticus DSM 2522: Anaplerotic Reactions
Organism: Bacillus cellulosilyticus DSM 2522
4 reactions and 5 genes.
The model file names no subsystems; reactions are grouped by the subsystem or pathway that their identifiers have in BiGG, VMH, KEGG or MetaCyc, so a group may be only a fragment of its pathway.

1. Malic enzyme (NADP) (ME2), EC 1.1.1.40
   L-Malate + NADP+ -> CO2 + NADPH + Pyruvate  (cytosol)
   Genes: WP_087942445.1

2. Inorganic diphosphatase (PPA), EC 3.6.1.1
   H2O + Diphosphate -> H+ + 2 Phosphate  (cytosol)
   Genes: WP_013488003.1 or WP_013488231.1 or WP_013489808.1

3. Inorganic triphosphatase (PPA2), EC 3.6.1.25
   H2O + Inorganic triphosphate -> H+ + Phosphate + Diphosphate  (cytosol)
   Genes: WP_013488231.1

4. Phosphoenolpyruvate carboxylase (PPC), EC 4.1.1.31
   CO2 + H2O + Phosphoenolpyruvate -> H+ + Oxaloacetate + Phosphate  (cytosol)
   Genes: WP_013490251.1

Genes: WP_087942445.1, WP_013488003.1, WP_013488231.1, WP_013489808.1, WP_013490251.1